Kaladp0040s0625 targets
Kalanchoe laxiflora, PlantRegMap

Method: promoter scan with the factor's binding motif, no further support

Genes with the motif in their promoter (383):
Kaladp0001s0117, Kaladp0001s0119, Kaladp0002s0035, Kaladp0002s0044, Kaladp0002s0074, Kaladp0002s0090, Kaladp0003s0021, Kaladp0003s0101, Kaladp0003s0164, Kaladp0005s0065, Kaladp0005s0066, Kaladp0006s0067, Kaladp0007s0021, Kaladp0008s0118, Kaladp0008s0282, Kaladp0008s0325, Kaladp0008s0591, Kaladp0008s0638, Kaladp0008s0646, Kaladp0008s0647, Kaladp0008s0756, Kaladp0008s0781, Kaladp0008s0818, Kaladp0009s0020, Kaladp0009s0074,
Kaladp0011s0075, Kaladp0011s0089, Kaladp0011s0183, Kaladp0011s0237, Kaladp0011s0338, Kaladp0011s0348, Kaladp0011s0437, Kaladp0011s0482, Kaladp0011s0791, Kaladp0011s0848, Kaladp0011s0894, Kaladp0011s0938, Kaladp0011s1215, Kaladp0011s1216, Kaladp0012s0046, Kaladp0012s0116, Kaladp0014s0008, Kaladp0015s0040, Kaladp0015s0132, Kaladp0015s0182, Kaladp0016s0038, Kaladp0016s0044, Kaladp0016s0103, Kaladp0016s0174, Kaladp0016s0211,
Kaladp0016s0345, Kaladp0016s0397, Kaladp0018s0078, Kaladp0018s0137, Kaladp0018s0188, Kaladp0018s0208, Kaladp0018s0240, Kaladp0018s0250, Kaladp0018s0263, Kaladp0018s0278, Kaladp0018s0298, Kaladp0019s0031, Kaladp0019s0042, Kaladp0019s0048, Kaladp0019s0049, Kaladp0019s0077, Kaladp0019s0110, Kaladp0020s0220, Kaladp0021s0048, Kaladp0021s0066, Kaladp0021s0076, Kaladp0021s0110, Kaladp0022s0039, Kaladp0022s0099, Kaladp0022s0115,
Kaladp0022s0142, Kaladp0022s0231, Kaladp0023s0026, Kaladp0023s0035, Kaladp0023s0046, Kaladp0024s0054, Kaladp0024s0222, Kaladp0024s0251, Kaladp0024s0271, Kaladp0024s0272, Kaladp0024s0353, Kaladp0024s0438, Kaladp0024s0479, Kaladp0024s0506, Kaladp0024s0512, Kaladp0024s0578, Kaladp0024s0616, Kaladp0024s0621, Kaladp0024s0779, Kaladp0024s0929, Kaladp0024s0952, Kaladp0024s0964, Kaladp0024s0979, Kaladp0029s0013, Kaladp0029s0115,
Kaladp0029s0140, Kaladp0029s0150, Kaladp0029s0158, Kaladp0029s0159, Kaladp0030s0016, Kaladp0030s0040, Kaladp0030s0080, Kaladp0030s0106, Kaladp0030s0117, Kaladp0032s0015, Kaladp0032s0208, Kaladp0032s0237, Kaladp0033s0096, Kaladp0034s0016, Kaladp0034s0178, Kaladp0036s0191, Kaladp0036s0232, Kaladp0036s0255, Kaladp0036s0267, Kaladp0036s0309, Kaladp0037s0015, Kaladp0037s0018, Kaladp0037s0019, Kaladp0037s0098, Kaladp0037s0160,
Kaladp0037s0192, Kaladp0037s0212, Kaladp0037s0272, Kaladp0037s0421, Kaladp0039s0017, Kaladp0039s0328, Kaladp0039s0333, Kaladp0039s0350, Kaladp0039s0383, Kaladp0039s0384, Kaladp0039s0529, Kaladp0039s0640, Kaladp0039s0716, Kaladp0040s0034, Kaladp0040s0079, Kaladp0040s0354, Kaladp0040s0392, Kaladp0040s0633, Kaladp0040s0728, Kaladp0041s0013, Kaladp0042s0107, Kaladp0042s0136, Kaladp0042s0322, Kaladp0042s0377, Kaladp0043s0046,
Kaladp0043s0070, Kaladp0043s0217, Kaladp0043s0277, Kaladp0045s0045, Kaladp0045s0126, Kaladp0045s0129, Kaladp0045s0181, Kaladp0045s0288, Kaladp0045s0335, Kaladp0045s0339, Kaladp0045s0352, Kaladp0045s0474, Kaladp0045s0497, Kaladp0046s0084, Kaladp0046s0158, Kaladp0046s0208, Kaladp0046s0268, Kaladp0047s0011, Kaladp0047s0054, Kaladp0047s0137, Kaladp0047s0175, Kaladp0047s0234, Kaladp0047s0258, Kaladp0048s0041, Kaladp0048s0062,
Kaladp0048s0086, Kaladp0048s0093, Kaladp0048s0208, Kaladp0048s0359, Kaladp0048s0375, Kaladp0048s0416, Kaladp0048s0497, Kaladp0048s0530, Kaladp0048s0577, Kaladp0048s0615, Kaladp0048s0712, Kaladp0048s0918, Kaladp0049s0058, Kaladp0050s0001, Kaladp0050s0017, Kaladp0050s0164, Kaladp0053s0079, Kaladp0053s0180, Kaladp0053s0256, Kaladp0053s0394, Kaladp0053s0397, Kaladp0053s0449, Kaladp0053s0460, Kaladp0053s0513, Kaladp0053s0527,
Kaladp0053s0548, Kaladp0053s0619, Kaladp0053s0699, Kaladp0054s0038, Kaladp0055s0022, Kaladp0055s0040, Kaladp0055s0103, Kaladp0055s0136, Kaladp0055s0205, Kaladp0055s0281, Kaladp0055s0370, Kaladp0055s0456, Kaladp0055s0493, Kaladp0056s0070, Kaladp0057s0043, Kaladp0057s0051, Kaladp0057s0081, Kaladp0057s0083, Kaladp0058s0015, Kaladp0058s0091, Kaladp0058s0107, Kaladp0058s0219, Kaladp0058s0256, Kaladp0058s0397, Kaladp0058s0438,
Kaladp0058s0440, Kaladp0058s0637, Kaladp0058s0638, Kaladp0059s0007, Kaladp0059s0318, Kaladp0059s0321, Kaladp0059s0322, Kaladp0059s0336, Kaladp0060s0112, Kaladp0060s0170, Kaladp0060s0172, Kaladp0060s0289, Kaladp0060s0307, Kaladp0060s0319, Kaladp0060s0334, Kaladp0060s0338, Kaladp0060s0370, Kaladp0060s0470, Kaladp0060s0472, Kaladp0061s0013, Kaladp0062s0136, Kaladp0062s0222, Kaladp0064s0077, Kaladp0065s0040, Kaladp0067s0176,
Kaladp0068s0070, Kaladp0068s0236, Kaladp0068s0277, Kaladp0068s0341, Kaladp0069s0088, Kaladp0070s0002, Kaladp0070s0006, Kaladp0070s0048, Kaladp0071s0010, Kaladp0071s0022, Kaladp0071s0202, Kaladp0071s0248, Kaladp0071s0259, Kaladp0071s0359, Kaladp0072s0047, Kaladp0073s0018, Kaladp0073s0061, Kaladp0074s0046, Kaladp0075s0057, Kaladp0075s0072, Kaladp0076s0034, Kaladp0076s0074, Kaladp0076s0131, Kaladp0076s0209, Kaladp0076s0284,
Kaladp0076s0425, Kaladp0081s0133, Kaladp0081s0325, Kaladp0081s0349, Kaladp0082s0211, Kaladp0086s0023, Kaladp0086s0054, Kaladp0086s0064, Kaladp0087s0091, Kaladp0089s0043, Kaladp0089s0048, Kaladp0089s0077, Kaladp0091s0153, Kaladp0092s0043, Kaladp0093s0105, Kaladp0093s0155, Kaladp0095s0022, Kaladp0095s0215, Kaladp0095s0270, Kaladp0095s0300, Kaladp0095s0314, Kaladp0095s0479, Kaladp0095s0536, Kaladp0095s0553, Kaladp0095s0558,
Kaladp0095s0559, Kaladp0095s0570, Kaladp0095s0598, Kaladp0095s0599, Kaladp0095s0841, Kaladp0095s0855, Kaladp0096s0067, Kaladp0098s0191, Kaladp0100s0002, Kaladp0100s0021, Kaladp0100s0023, Kaladp0101s0042, Kaladp0101s0051, Kaladp0101s0052, Kaladp0101s0087, Kaladp0101s0275, Kaladp0101s0308, Kaladp0101s0319, Kaladp0102s0090, Kaladp0102s0105, Kaladp0102s0156, Kaladp0103s0018, Kaladp0131s0002, Kaladp0131s0037, Kaladp0172s0001,
Kaladp0172s0009, Kaladp0177s0005, Kaladp0267s0005, Kaladp0278s0024, Kaladp0278s0027, Kaladp0442s0009, Kaladp0472s0033, Kaladp0481s0004, Kaladp0489s0002, Kaladp0490s0011, Kaladp0493s0004, Kaladp0493s0006, Kaladp0515s0032, Kaladp0515s0037, Kaladp0515s0062, Kaladp0515s0121, Kaladp0536s0005, Kaladp0536s0006, Kaladp0550s0049, Kaladp0550s0074, Kaladp0578s0003, Kaladp0607s0006, Kaladp0607s0039, Kaladp0608s0001, Kaladp0608s0002,
Kaladp0620s0004, Kaladp0630s0060, Kaladp0674s0037, Kaladp0674s0192, Kaladp0740s0008, Kaladp0773s0005, Kaladp0778s0001, Kaladp0809s0047, Kaladp0809s0051, Kaladp0824s0028, Kaladp0837s0007, Kaladp0872s0002, Kaladp0872s0005, Kaladp0877s0001, Kaladp0912s0001, Kaladp0926s0026, Kaladp0979s0009, Kaladp0983s0001, Kaladp1008s0001, Kaladp1076s0001, Kaladp1112s0001, Kaladp1129s0021, Kaladp1153s0001, Kaladp1179s0002, Kaladp1201s0007,
Kaladp1221s0048, Kaladp1222s0068, Kaladp1222s0076, Kaladp1222s0077, Kaladp1277s0005, Kaladp1284s0003, Kaladp1324s0010, Kaladp1324s0016
